L-homocysteine biosynthesis in Aureobasidium namibiae CBS 147.97

Class: Amino-acid biosynthesis. Proteins placed by automatic annotation (unreviewed entries).

Sub-pathway: L-homocysteine from S-adenosyl-L-homocysteine
Step 1 of 1: adenosylhomocysteinase (EC 3.13.2.1). Genes: M436DRAFT_64975 (A0A074WGQ8)
  S-adenosyl-L-homocysteine + H2O = L-homocysteine + adenosine [RHEA:21708]
